One subsystem of EMBL GEMs Leifsonia xyli 356 LXYL, a genome-scale metabolic model of Leifsonia xyli 356 LXYL: 19 reactions and 24 genes.
The model file names no subsystems; reactions are grouped by the subsystem or pathway that their identifiers have in BiGG, VMH, KEGG or MetaCyc, so a group may be only a fragment of its pathway.

1. Alcohol dehydrogenase (ethanol, NADP), EC 1.1.1.1, 1.1.1.184, 1.1.1.2
   Ethanol + NADP+ ⇌ Acetaldehyde + H+ + NADPH  (cytosol)
   Genes: WP_048684061.1

2. Enolase, EC 4.2.1.11
   D-Glycerate 2-phosphate ⇌ H2O + Phosphoenolpyruvate  (cytosol)
   Genes: WP_048679597.1

3. Pyruvate kinase, EC 2.7.1.40
   ADP + H+ + Phosphoenolpyruvate → ATP + Pyruvate  (cytosol)
   Genes: WP_048678124.1 or WP_048678467.1

4. L-lactate dehydrogenase, EC 1.1.1.27
   L-Lactate + NAD+ ⇌ H+ + NADH + Pyruvate  (cytosol)
   Genes: WP_048678291.1

5. Pyruvate dehydrogenase, EC 2.3.1.12
   CoA + NAD+ + Pyruvate → Acetyl-CoA + CO2 + NADH  (cytosol)
   Genes: WP_048678129.1 and WP_048678549.1 and WP_048683927.1

6. Fructose-bisphosphate aldolase, EC 4.1.2.13
   D-Fructose 1,6-bisphosphate ⇌ Dihydroxyacetone phosphate + Glyceraldehyde 3-phosphate  (cytosol)
   Genes: WP_048682001.1

7. Triose-phosphate isomerase, EC 5.3.1.1
   Dihydroxyacetone phosphate ⇌ Glyceraldehyde 3-phosphate  (cytosol)
   Genes: WP_048678237.1 or WP_048678625.1

8. Fructose 6-phosphate aldolase, EC 4.1.2
   D-Fructose 6-phosphate ⇌ Dihydroxyacetone + Glyceraldehyde 3-phosphate  (cytosol)

9. Glyceraldehyde-3-phosphate dehydrogenase, EC 1.2.1.59
   Glyceraldehyde 3-phosphate + NAD+ + Phosphate ⇌ 3-Phospho-D-glyceroyl phosphate + H+ + NADH  (cytosol)
   Genes: WP_048678235.1 or WP_082156805.1

10. Phosphoglycerate kinase, EC 2.7.2.3
   3-Phospho-D-glycerate + ATP ⇌ 3-Phospho-D-glyceroyl phosphate + ADP  (cytosol)
   Genes: WP_048678237.1

11. Fructose-bisphosphatase, EC 3.1.3.11
   D-Fructose 1,6-bisphosphate + H2O → D-Fructose 6-phosphate + Phosphate  (cytosol)
   Genes: WP_048680042.1 or WP_048680273.1

12. Glucose-6-phosphate isomerase, EC 5.3.1.9
   D-Glucose 6-phosphate ⇌ D-Fructose 6-phosphate  (cytosol)
   Genes: WP_048680640.1

13. Glycine-cleavage complex, EC 1.8.1.4
   NAD+ + Dihydrolipolprotein → H+ + NADH + Lipoylprotein  (cytosol)
   Genes: WP_048678548.1 or WP_048683927.1

14. Hexokinase (D-glucose:ATP), EC 2.7.1.2
   ATP + D-Glucose → ADP + D-Glucose 6-phosphate + H+  (cytosol)
   Genes: WP_048681920.1

15. PEPCK re, EC 4.1.1.32
   GTP + Oxaloacetate → CO2 + GDP + Phosphoenolpyruvate  (cytosol)
   Genes: WP_048681257.1

16. Phosphoglycerate mutase, EC 5.4.2.12
   D-Glycerate 2-phosphate ⇌ 3-Phospho-D-glycerate  (cytosol)
   Genes: WP_048681277.1 or WP_048683151.1 or WP_048683616.1 or WP_053089962.1

17. Glycogen phosphorylase
   Glycogen + Phosphate → D-Glucose 1-phosphate  (cytosol)

18. Glucose-1-phosphate adenylyltransferase, EC 2.7.7.27
   ATP + D-Glucose 1-phosphate + H+ → ADPglucose + Diphosphate  (cytosol)
   Genes: WP_048682607.1

19. Glycogen synthase (ADPGlc), EC 2.4.1.21
   ADPglucose → ADP + Glycogen + H+  (cytosol)

Subsystem: Glycolysis / Gluconeogenesis